Ubiquinone biosynthesis in Methylogaea oryzae

Class: Cofactor biosynthesis. Proteins placed by automatic annotation (unreviewed entries).

Member: chorismate lyase (EC 4.1.3.40). Genes: ubiC (MoryE10_30190, A0A8D4VQ52)
  chorismate = 4-hydroxybenzoate + pyruvate [RHEA:16505]
Member: 4-hydroxybenzoate polyprenyltransferase (EC 2.5.1.39). Genes: ubiA (MoryE10_30180, A0A8D4VRJ7)
  all-trans-octaprenyl diphosphate + 4-hydroxybenzoate = 4-hydroxy-3-(all-trans-octaprenyl)benzoate + diphosphate [RHEA:27782]
Member: 2-methoxy-6-polyprenyl-1,4-benzoquinol methylase (EC 2.1.1.201); demethylmenaquinone methyltransferase (EC 2.1.1.163). Genes: ubiE (MoryE10_30290, A0A8D4VQX7)
  a 2-methoxy-6-(all-trans-polyprenyl)benzene-1,4-diol + S-adenosyl-L-methionine = a 5-methoxy-2-methyl-3-(all-trans-polyprenyl)benzene-1,4-diol + S-adenosyl-L-homocysteine + H(+) [RHEA:28286]
  a 2-demethylmenaquinol + S-adenosyl-L-methionine = a menaquinol + S-adenosyl-L-homocysteine + H(+) [RHEA:42640]
Member: 4-hydroxy-3-polyprenylbenzoate decarboxylase (EC 4.1.1.98). Genes: ubiD (MoryE10_33000, A0A8D4VUG3)
  a 4-hydroxy-3-(all-trans-polyprenyl)benzoate + H(+) = a 2-(all-trans-polyprenyl)phenol + CO2 [RHEA:41680]
Member: 3-demethylubiquinol 3-O-methyltransferase (EC 2.1.1.64); 2-polyprenyl-6-hydroxyphenol methylase (EC 2.1.1.222). Genes: ubiG_1 (MoryE10_05450, A0A8D4VMF5), ubiG_2 (MoryE10_08230, A0A8D4VNA1)
  a 3-demethylubiquinol + S-adenosyl-L-methionine = a ubiquinol + S-adenosyl-L-homocysteine + H(+) [RHEA:44380]
  a 3-(all-trans-polyprenyl)benzene-1,2-diol + S-adenosyl-L-methionine = a 2-methoxy-6-(all-trans-polyprenyl)phenol + S-adenosyl-L-homocysteine + H(+) [RHEA:31411]
Other members. Genes: ubiK (MoryE10_21460, A0A8D4VP94), ubiB (MoryE10_30310, A0A8D4VQV5), ubiJ (MoryE10_30300, A0A8D4VTW1)
